Target: Capn3
Organism: Rattus norvegicus (translated from human by orthology)
Identifier: A0A0G2K9P9

Regulation collected from pathway and interaction resources:
1. Cast inhibits Capn3 [SIGNOR; PMID 25969760]
2. Myc (Myc proto-oncogene protein) activates Capn3 [SPIKE; PMID 16915296]
3. A0A0G2JSI8 regulates transcription of Capn3 [HTRIdb; PMID 20610535]
4. Binding partners, no direction known: Capn3 [HINT, HPRD, HuRI; PMID 24846670, 29382717, 15073171]; Necab2 [HPRD, SPIKE; PMID 16189514, 16713569]